A KEGG organism pathway
Organism: Porphyromonas gingivalis TDC60 (Prokaryotes > Bacteria > Bacteroidota > Porphyromonas)
Derived from the reference map by orthology, which does not show that the pathway is active here.

Interactions and regulation (reference wiring, genes placed by orthology):
- Key: -> activation, -| inhibition, => induced expression, =| repressed expression, --- binding, -+- dissociation, ..> indirect effect, -/- lost interaction, ... state change.
- PGTDC60_0011 [nagZ] -| PGTDC60_0053 [blaI] (indirect effect)
- beta-Lactam antibiotics -| PGTDC60_1910 [mrcA]; PGTDC60_2071 [mrdA]; PGTDC60_1699 [ftsI]; the complex of PGTDC60_1541 [acrB]/PGTDC60_1658 [acrB] + PGTDC60_1542 [acrA]/PGTDC60_1657 [acrA] + PGTDC60_0374 [tolC] group (PGTDC60_0374 [tolC], PGTDC60_0631 [tolC], PGTDC60_1397 [tolC], PGTDC60_1540 [tolC], PGTDC60_1656 [tolC], PGTDC60_1804 [tolC])
- beta-Lactam antibiotics -> PGTDC60_0054 [blaR1]
- PGTDC60_0054 [blaR1] -| PGTDC60_0053 [blaI]

Genes:
- PGTDC60_0011: glycosyl hydrolase, group 3 family protein [K01207; EC 3.2.1.52]
- PGTDC60_0054: transporter, putative [K02172]
- PGTDC60_0053: transcriptional regulator, putative [K02171]
- PGTDC60_1542: probable cation efflux system protein [K03585]
- PGTDC60_1657: RND family efflux transporter MFP subunit [K03585]
- PGTDC60_1541: putative cation efflux system [K18138]
- PGTDC60_1658: AcrB/AcrD/AcrF family protein [K18138]
- PGTDC60_0374: putative alkaline protease AprF [K12340]
- PGTDC60_0631: immunoreactive 51 kDa antigen PG52 [K12340]
- PGTDC60_1397: hypothetical protein [K12340]
- PGTDC60_1540: putative ABC transport system exported protein [K12340]
- PGTDC60_1656: outer membrane efflux protein [K12340]
- PGTDC60_1804: outer membrane efflux protein [K12340]
- PGTDC60_1910: penicillin-binding protein 1A, putative [K05366; EC 2.4.99.28, 3.4.16.4]
- PGTDC60_2071: penicillin-binding protein 2, putative [K05515; EC 3.4.16.4]
- PGTDC60_1699: penicillin-binding protein 2, putative [K03587; EC 3.4.16.4]

Name of this pathway: beta-Lactam resistance - Porphyromonas gingivalis TDC60
KEGG pathway pgt01501
Class: Human Diseases > Drug resistance: antimicrobial
